DTDP-L-rhamnose biosynthesis in Aeromonas lusitana

Class: Carbohydrate biosynthesis. Proteins placed by automatic annotation (unreviewed entries).

Member: dTDP-4-dehydrorhamnose 3,5-epimerase (EC 5.1.3.13). Genes: rfbC (CUC44_09610, A0A2M8HAI6)
  dTDP-4-dehydro-6-deoxy-alpha-D-glucose = dTDP-4-dehydro-beta-L-rhamnose [RHEA:16969]
Member: dTDP-4-dehydrorhamnose reductase (EC 1.1.1.133). Genes: CUC44_09600 (A0A2M8HAA3)
  dTDP-beta-L-rhamnose + NADP(+) = dTDP-4-dehydro-beta-L-rhamnose + NADPH + H(+) [RHEA:21796]
